Organism: Asparagus officinalis
Source: MapMan bin assignment (PLAZA 5.0)

Genes assigned to this bin (1):
- evm.TU.AsparagusV1_08.3167.V1.1

MapMan bin: Vesicle trafficking > post-Golgi trafficking > vesicle tethering > TRAPP-II complex-specific components > component TRAPPC2L
Identifier: 22.3.4.6.3
Parent bin: Vesicle trafficking > post-Golgi trafficking > vesicle tethering > TRAPP-II complex-specific components
